Organism: Trifolium pratense
Source: MapMan bin assignment (PLAZA 5.0)

Genes assigned to this bin (2):
- TPR.G16030
- TPR.G12434

MapMan bin: Vesicle trafficking > post-Golgi trafficking > clathrin coated vesicle (CCV) machinery > AP-4 vacuole cargo adaptor complex > medium subunit mu (AP4M)
Identifier: 22.3.1.5.3
Parent bin: Vesicle trafficking > post-Golgi trafficking > clathrin coated vesicle (CCV) machinery > AP-4 vacuole cargo adaptor complex
